# Mismatch repair - Oerskovia sp. KBS0722
KEGG pathway oek03430
Organism: Oerskovia sp. KBS0722 (Prokaryotes > Bacteria > Actinomycetota > Oerskovia)
The steps and any description are KEGG's general ones. This genome's genes are matched to them by orthology.
Class: Genetic Information Processing > Replication and repair

Genes
- pcrA (FFI11_009115): DNA helicase PcrA [K03657; EC 5.6.2.4]
- FFI11_009535: ATP-dependent helicase [K03657; EC 5.6.2.4]
- FFI11_009570: ATP-dependent DNA helicase UvrD2 [K03657; EC 5.6.2.4]
- FFI11_016820: exodeoxyribonuclease VII large subunit [K03601; EC 3.1.11.6]
- FFI11_016825: exodeoxyribonuclease VII small subunit [K03602; EC 3.1.11.6]
- FFI11_003630: single-stranded DNA-binding protein [K03111]
- ssb (FFI11_010610): single-stranded DNA-binding protein [K03111]
- dnaE (FFI11_011755): DNA polymerase III subunit alpha [K02337; EC 2.7.7.7]
- FFI11_003760: DNA polymerase III subunit beta [K02338; EC 2.7.7.7]
- FFI11_000995: DNA polymerase III subunit gamma and tau [K02343; EC 2.7.7.7]
- holA (FFI11_015720): DNA polymerase III subunit delta [K02340; EC 2.7.7.7]
- FFI11_006990: DNA polymerase III subunit delta' [K02341; EC 2.7.7.7]
- FFI11_004920: hypothetical protein [K02342; EC 2.7.7.7]
- FFI11_008900: DNA polymerase III subunit epsilon [K02342; EC 2.7.7.7]
- FFI11_014585: DNA polymerase III subunit epsilon [K02342; EC 2.7.7.7]
- FFI11_014700: DEDD exonuclease domain-containing protein [K02342; EC 2.7.7.7]
- ligA (FFI11_017340): NAD-dependent DNA ligase LigA [K01972; EC 6.5.1.2]
